A KEGG organism pathway
Organism: Acinetobacter sp. BHS4 (Prokaryotes > Bacteria > other Gammaproteobacteria > Acinetobacter)
Genes are placed on KEGG's reference pathway by orthology. The organism may not use every step.

Reaction sequence 1 (genes listed for only part of it)
(1) Triacylglycerol => 1,2-Diacyl-sn-glycerol. Triacylglycerol + H2O <=> 1,2-Diacyl-sn-glycerol + Fatty acid (R02250, EC 3.1.1.3). Catalysed by triacylglycerol lipase: KIP84_01775.
(2) 1,2-Diacyl-sn-glycerol => 1-Acylglycerol. 1,2-Diacyl-sn-glycerol + H2O <=> 1-Acylglycerol + Fatty acid (R02687, EC 3.1.1.3). Catalysed by triacylglycerol lipase: KIP84_01775.
(3) 1-Acylglycerol => Glycerol. Reaction R01351. No gene is listed for this step.

Further reactions
  sn-Glycerol 3-phosphate => 1-Acyl-sn-glycerol 3-phosphate. sn-Glycerol 3-phosphate + Acyl-CoA <=> 1-Acyl-sn-glycerol 3-phosphate + CoA (R00851, EC 2.3.1.15). Catalysed by glycerol-3-phosphate O-acyltransferase: plsB (KIP84_02140).
  1,2-Diacyl-sn-glycerol => Triacylglycerol. Triacylglycerol + CoA <=> 1,2-Diacyl-sn-glycerol + Acyl-CoA (R02251, EC 2.3.1.20). Catalysed by wax synthase / diacylglycerol O-acyltransferase: KIP84_03620.
  Glycerol => sn-Glycerol 3-phosphate. ATP + Glycerol <=> ADP + sn-Glycerol 3-phosphate (R00847, EC 2.7.1.30). Catalysed by glycerol kinase: glpK (KIP84_04235).
  1,2-Diacyl-sn-glycerol => Phosphatidate. ATP + 1,2-Diacyl-sn-glycerol <=> ADP + Phosphatidate (R02240, EC 2.7.1.107). Catalysed by diacylglycerol kinase (ATP): KIP84_04275.
  D-Glycerate => 2-Phospho-D-glycerate. D-Glycerate + ATP <=> 2-Phospho-D-glycerate + ADP (R08572, EC 2.7.1.165). Catalysed by glycerate 2-kinase: KIP84_04385.

This pathway is Glycerolipid metabolism - Acinetobacter sp. BHS4.
KEGG pathway acie00561
Class: Metabolism > Lipid metabolism
